Organism: Metschnikowia aff. pulcherrima. Proteins placed by automatic annotation (unreviewed entries).

Sub-pathway: L-cysteine from L-homocysteine and L-serine
Step 1 of 2: cystathionine beta-synthase (EC 4.2.1.22). Genes: MPUL0C02500 (METSCH_C02500, A0A4P6XR98)
  L-homocysteine + L-serine = L,L-cystathionine + H2O [RHEA:10112]

Pathway: L-cysteine biosynthesis (amino-acid biosynthesis) in Metschnikowia aff. pulcherrima.
